Organism: Hypericibacter terrae. Proteins placed by automatic annotation (unreviewed entries).

Sub-pathway: 2-hydroxy-3-oxobutyl phosphate from D-ribulose 5-phosphate
Step 1 of 1: 3,4-dihydroxy-2-butanone-4-phosphate synthase (EC 4.1.99.12). Genes: ribB (FRZ44_20620, A0A5J6MHZ9)
  D-ribulose 5-phosphate = (2S)-2-hydroxy-3-oxobutyl phosphate + formate + H(+) [RHEA:18457]

Sub-pathway: 5-amino-6-(D-ribitylamino)uracil from GTP
Step 1 of 4: GTP cyclohydrolase II (EC 3.5.4.25). Genes: ribA (FRZ44_52330, A0A5J6MQY3)
  GTP + 4 H2O = 2,5-diamino-6-hydroxy-4-(5-phosphoribosylamino)-pyrimidine + formate + 2 phosphate + 3 H(+) [RHEA:23704]
Step 2 of 4: diaminohydroxyphosphoribosylaminopyrimidine deaminase (EC 3.5.4.26); 5-amino-6-(5-phosphoribosylamino)uracil reductase (EC 1.1.1.193). Genes: FRZ44_20600 (A0A5J6MJV9)
  2,5-diamino-6-hydroxy-4-(5-phosphoribosylamino)-pyrimidine + H2O + H(+) = 5-amino-6-(5-phospho-D-ribosylamino)uracil + NH4(+) [RHEA:21868]
  5-amino-6-(5-phospho-D-ribitylamino)uracil + NADP(+) = 5-amino-6-(5-phospho-D-ribosylamino)uracil + NADPH + H(+) [RHEA:17845]

Sub-pathway: riboflavin from 2-hydroxy-3-oxobutyl phosphate and 5-amino-6-(D-ribitylamino)uracil
Step 1 of 2: 6,7-dimethyl-8-ribityllumazine synthase (EC 2.5.1.78). Genes: ribH1 (FRZ44_20630, A0A5J6MGZ5)
  (2S)-2-hydroxy-3-oxobutyl phosphate + 5-amino-6-(D-ribitylamino)uracil = 6,7-dimethyl-8-(1-D-ribityl)lumazine + phosphate + 2 H2O + H(+) [RHEA:26152]

Pathway: riboflavin biosynthesis (cofactor biosynthesis) in Hypericibacter terrae.
